AGORA2 Bacteroides clarus ERR2230074: Galactose metabolism
Organism: Bacteroides clarus ERR2230074
5 reactions and 13 genes.

1. b-galactosidase (LACZ), EC 3.2.1.23
   H2O + Lactose -> D-Galactose + D-glucose  (cytosol)
   Genes: ERR2230074.contigs.RAST.CDS.2829 or ERR2230074.contigs.RAST.CDS.1488 or ERR2230074.contigs.RAST.CDS.2931 or ERR2230074.contigs.RAST.CDS.1606 or ERR2230074.contigs.RAST.CDS.2960 or ERR2230074.contigs.RAST.CDS.195 or ERR2230074.contigs.RAST.CDS.191 or ERR2230074.contigs.RAST.CDS.2221 or ERR2230074.contigs.RAST.CDS.1614 or ERR2230074.contigs.RAST.CDS.2690
   MetaNetX MNXR93705

2. Galactokinase (GALK), EC 2.7.1.6
   ATP + D-Galactose -> ADP + D-galactopyranose 1-phosphate + H+  (cytosol)
   Genes: ERR2230074.contigs.RAST.CDS.2050
   MetaNetX MNXR32659

3. UDPglucose-Hexose-1-Phosphate Uridylyltransferase (UGLT), EC 2.7.7.12
   D-galactopyranose 1-phosphate + UDPglucose <-> D-Glucose 1-phosphate + UDP-D-galactose(2-)  (cytosol)
   KEGG R00955; MetaNetX MNXR105090

4. UTP-Glucose-1-Phosphate Uridylyltransferase (GALU), EC 2.7.7.9
   D-Glucose 1-phosphate + H+ + UTP <-> Diphosphate + UDPglucose  (cytosol)
   MetaNetX MNXR69105

5. UDPglucose 4-Epimerase (UDPG4E), EC 5.1.3.2
   UDPglucose <-> UDP-D-galactose(2-)  (cytosol)
   Genes: ERR2230074.contigs.RAST.CDS.2453 or ERR2230074.contigs.RAST.CDS.1098
   KEGG R00291; MetaNetX MNXR105057

Genes: ERR2230074.contigs.RAST.CDS.2050, ERR2230074.contigs.RAST.CDS.2829, ERR2230074.contigs.RAST.CDS.1488, ERR2230074.contigs.RAST.CDS.2931, ERR2230074.contigs.RAST.CDS.1606, ERR2230074.contigs.RAST.CDS.2960, ERR2230074.contigs.RAST.CDS.195, ERR2230074.contigs.RAST.CDS.191, ERR2230074.contigs.RAST.CDS.2221, ERR2230074.contigs.RAST.CDS.1614, ERR2230074.contigs.RAST.CDS.2690, ERR2230074.contigs.RAST.CDS.2453, ERR2230074.contigs.RAST.CDS.1098